L-histidine biosynthesis in Thalassolituus oleivorans MIL-1

Class: Amino-acid biosynthesis. Proteins placed by automatic annotation (unreviewed entries).

Sub-pathway: L-histidine from 5-phospho-alpha-D-ribose 1-diphosphate
Step 1 of 9: ATP phosphoribosyltransferase (EC 2.4.2.17). Genes: hisG (TOL_3088, M5DVB5)
  1-(5-phospho-beta-D-ribosyl)-ATP + diphosphate = 5-phospho-alpha-D-ribose 1-diphosphate + ATP [RHEA:18473]
Step 2 of 9: phosphoribosyl-ATP diphosphatase (EC 3.6.1.31). Genes: hisE (TOL_0235, M5DMQ9)
  1-(5-phospho-beta-D-ribosyl)-ATP + H2O = 1-(5-phospho-beta-D-ribosyl)-5'-AMP + diphosphate + H(+) [RHEA:22828]
Step 3 of 9: phosphoribosyl-AMP cyclohydrolase (EC 3.5.4.19); phosphoribosyl-ATP diphosphatase (EC 3.6.1.31). Genes: hisI (TOL_0236, M5DYS7)
  1-(5-phospho-beta-D-ribosyl)-5'-AMP + H2O = 1-(5-phospho-beta-D-ribosyl)-5-[(5-phospho-beta-D-ribosylamino)methylideneamino]imidazole-4-carboxamide [RHEA:20049]
  1-(5-phospho-beta-D-ribosyl)-ATP + H2O = 1-(5-phospho-beta-D-ribosyl)-5'-AMP + diphosphate + H(+) [RHEA:22828]
Step 4 of 9: 1-(5-phosphoribosyl)-5-[(5-phosphoribosylamino)methylideneamino]imidazole-4-carboxamide isomerase (EC 5.3.1.16). Genes: hisA (TOL_0357, M5DZ51)
  1-(5-phospho-beta-D-ribosyl)-5-[(5-phospho-beta-D-ribosylamino)methylideneamino]imidazole-4-carboxamide = 5-[(5-phospho-1-deoxy-D-ribulos-1-ylimino)methylamino]-1-(5-phospho-beta-D-ribosyl)imidazole-4-carboxamide [RHEA:15469]
Step 5 of 9: imidazole glycerol-phosphate synthase (EC 4.3.2.10). Genes: hisF (TOL_0358, M5DLU8)
  5-[(5-phospho-1-deoxy-D-ribulos-1-ylimino)methylamino]-1-(5-phospho-beta-D-ribosyl)imidazole-4-carboxamide + L-glutamine = D-erythro-1-(imidazol-4-yl)glycerol 3-phosphate + 5-amino-1-(5-phospho-beta-D-ribosyl)imidazole-4-carboxamide + L-glutamate + H(+) [RHEA:24793]
Step 5 of 9: imidazole glycerol-phosphate synthase (EC 4.3.2.10); glutaminase (EC 3.5.1.2). Genes: hisH (TOL_0356, M5DMZ2)
  5-[(5-phospho-1-deoxy-D-ribulos-1-ylimino)methylamino]-1-(5-phospho-beta-D-ribosyl)imidazole-4-carboxamide + L-glutamine = D-erythro-1-(imidazol-4-yl)glycerol 3-phosphate + 5-amino-1-(5-phospho-beta-D-ribosyl)imidazole-4-carboxamide + L-glutamate + H(+) [RHEA:24793]
  L-glutamine + H2O = L-glutamate + NH4(+) [RHEA:15889]
Step 6 of 9: imidazoleglycerol-phosphate dehydratase (EC 4.2.1.19). Genes: hisB (TOL_0355, M5DNR3)
  D-erythro-1-(imidazol-4-yl)glycerol 3-phosphate = 3-(imidazol-4-yl)-2-oxopropyl phosphate + H2O [RHEA:11040]
Step 7 of 9: histidinol-phosphate transaminase (EC 2.6.1.9). Genes: hisC (TOL_2287, M5DT36), hisC (TOL_3086, M5DVP5)
  L-histidinol phosphate + 2-oxoglutarate = 3-(imidazol-4-yl)-2-oxopropyl phosphate + L-glutamate [RHEA:23744]
Step 9 of 9: histidinol dehydrogenase (EC 1.1.1.23). Genes: hisD (TOL_3087, M5DW30)
  L-histidinol + 2 NAD(+) + H2O = L-histidine + 2 NADH + 3 H(+) [RHEA:20641]

Not placed at a step:
Other members. Genes: hisZ (TOL_3020, M5DU43)
